A KEGG organism pathway
Organism: Streptomyces coeruleorubidus (Prokaryotes > Bacteria > Actinomycetota > Streptomyces)
Projected from a reference pathway through KEGG orthologs, so not all of it need apply to this organism.

Reaction sequence 1 (genes listed for only part of it)
1) Phenylacetic acid => Phenylacetyl-CoA. ATP + Phenylacetic acid + CoA <=> AMP + Diphosphate + Phenylacetyl-CoA (R02539, EC 6.2.1.30). Catalysed by phenylacetate-CoA ligase: paaF (CP976_01745).
2) Phenylacetyl-CoA => 2-(1,2-Epoxy-1,2-dihydrophenyl)acetyl-CoA. Phenylacetyl-CoA + Oxygen + NADPH + H+ <=> 2-(1,2-Epoxy-1,2-dihydrophenyl)acetyl-CoA + H2O + NADP+ (R09838, EC 1.14.13.149). Catalysed by ring-1,2-phenylacetyl-CoA epoxidase subunit PaaA: CP976_01735; ring-1,2-phenylacetyl-CoA epoxidase subunit PaaB: CP976_01730; ring-1,2-phenylacetyl-CoA epoxidase subunit PaaC: paaI (CP976_01725); ring-1,2-phenylacetyl-CoA epoxidase subunit PaaD: paaJ (CP976_01720); ring-1,2-phenylacetyl-CoA epoxidase subunit PaaE: paaK (CP976_01715).
3) 2-(1,2-Epoxy-1,2-dihydrophenyl)acetyl-CoA <=> 2-Oxepin-2(3H)-ylideneacetyl-CoA (R09837, EC 5.3.3.18). Catalysed by 2-(1,2-epoxy-1,2-dihydrophenyl)acetyl-CoA isomerase: CP976_03785, CP976_19430, CP976_28215.
4) 2-Oxepin-2(3H)-ylideneacetyl-CoA => 3-Oxo-5,6-dehydrosuberyl-CoA semialdehyde. Reaction R09836. No gene is listed for this step.
5) 3-Oxo-5,6-dehydrosuberyl-CoA semialdehyde => 3-Oxo-5,6-dehydrosuberyl-CoA. Reaction R09820. No gene is listed for this step.
6) 3-Oxo-5,6-dehydrosuberyl-CoA => 5-Carboxy-2-pentenoyl-CoA. 3-Oxo-5,6-dehydrosuberyl-CoA + CoA <=> 5-Carboxy-2-pentenoyl-CoA + Acetyl-CoA (R09839, EC 2.3.1.223). Catalysed by 2-(1,2-epoxy-1,2-dihydrophenyl)acetyl-CoA isomerase: CP976_03785, CP976_19430, CP976_28215.
7) 5-Carboxy-2-pentenoyl-CoA => (3S)-3-Hydroxyadipyl-CoA. 5-Carboxy-2-pentenoyl-CoA + H2O <=> (3S)-3-Hydroxyadipyl-CoA (R06942, EC 4.2.1.17). Catalysed by enoyl-CoA hydratase: CP976_30100.
8) (3S)-3-Hydroxyadipyl-CoA => 3-Oxoadipyl-CoA. (3S)-3-Hydroxyadipyl-CoA + NAD+ <=> 3-Oxoadipyl-CoA + NADH + H+ (R06941, EC 1.1.1.157). Catalysed by 3-hydroxybutyryl-CoA dehydrogenase: CP976_03955, CP976_09030, CP976_22265, CP976_29575, CP976_35285.
9) 3-Oxoadipyl-CoA => Succinyl-CoA. Reaction R00829. No gene is listed for this step.

Further reactions
trans-Cinnamate => cis-3-(3-Carboxyethenyl)-3,5-cyclohexadiene-1,2-diol. trans-Cinnamate + Oxygen + NADH + H+ <=> cis-3-(3-Carboxyethenyl)-3,5-cyclohexadiene-1,2-diol + NAD+ (R06783, EC 1.14.12.19). Catalysed by 3-phenylpropionate/trans-cinnamate dioxygenase ferredoxin reductase component: CP976_12185, CP976_14385, CP976_35700; 3-phenylpropionate/trans-cinnamate dioxygenase ferredoxin component: CP976_02400, CP976_11015.
trans-3-Hydroxycinnamate => trans-2,3-Dihydroxycinnamate. trans-3-Hydroxycinnamate + Oxygen + NADH + H+ <=> trans-2,3-Dihydroxycinnamate + H2O + NAD+ (R06787, EC 1.14.13.127). Catalysed by 3-(3-hydroxy-phenyl)propionate hydroxylase: CP976_05850, CP976_26820.
3-(3-Hydroxyphenyl)propanoic acid => 3-(2,3-Dihydroxyphenyl)propanoate. 3-(3-Hydroxyphenyl)propanoic acid + Oxygen + NADH + H+ <=> 3-(2,3-Dihydroxyphenyl)propanoate + H2O + NAD+ (R06786, EC 1.14.13.127). Catalysed by 3-(3-hydroxy-phenyl)propionate hydroxylase: CP976_05850, CP976_26820.
Phenylpropanoate => cis-3-(Carboxy-ethyl)-3,5-cyclo-hexadiene-1,2-diol. Phenylpropanoate + Oxygen + NADH + H+ <=> cis-3-(Carboxy-ethyl)-3,5-cyclo-hexadiene-1,2-diol + NAD+ (R06782, EC 1.14.12.19). Catalysed by 3-phenylpropionate/trans-cinnamate dioxygenase ferredoxin reductase component: CP976_12185, CP976_14385, CP976_35700; 3-phenylpropionate/trans-cinnamate dioxygenase ferredoxin component: CP976_02400, CP976_11015.
Phenylacetyl-CoA => Phenylacetic acid. Phenylacetyl-CoA + H2O <=> Phenylacetic acid + CoA (R09840, EC 3.1.2.-). Catalysed by acyl-CoA thioesterase: paaI (CP976_01740).
Phenylpyruvate <=> L-Phenylalanine. L-Phenylalanine + 2-Oxoglutarate <=> Phenylpyruvate + L-Glutamate (R00694, EC 2.6.1.1, 2.6.1.9). Catalysed by aspartate aminotransferase: CP976_25890; histidinol-phosphate aminotransferase: CP976_10555, CP976_11900, hisC (CP976_21750).
D-Phenylalanine => Phenylpyruvate. D-Phenylalanine + H2O + Quinone <=> Phenylpyruvate + Ammonia + Hydroquinone (R01374, EC 1.4.5.1). Catalysed by D-amino-acid dehydrogenase: CP976_01910, CP976_35365.
Phenylpyruvate => 2-Hydroxyphenylacetate. Phenylpyruvate + Oxygen <=> 2-Hydroxyphenylacetate + CO2 (R01372, EC 1.13.11.27). Catalysed by 4-hydroxyphenylpyruvate dioxygenase: hppD (CP976_17080).
Phenylacetaldehyde <=> Phenylacetic acid. Phenylacetaldehyde + NAD+ + H2O <=> Phenylacetic acid + NADH + H+ (R02536, EC 1.2.1.39). Catalysed by phenylacetaldehyde dehydrogenase: CP976_38985.
2-Phenylacetamide => Phenylacetic acid. 2-Phenylacetamide + H2O <=> Phenylacetic acid + Ammonia (R02540, EC 3.5.1.4). Catalysed by amidase: CP976_01905, CP976_25675, CP976_37885, CP976_38180, CP976_42230.
L-Phenylalanine => 2-Phenylacetamide. L-Phenylalanine + Oxygen <=> 2-Phenylacetamide + CO2 (R00698, EC 1.11.1.21). Catalysed by catalase-peroxidase: katG (CP976_40055).
Phenethylamine <=> Phenylacetaldehyde. Phenethylamine + Oxygen + H2O <=> Phenylacetaldehyde + Ammonia + Hydrogen peroxide (R02613, EC 1.4.3.4). Catalysed by monoamine oxidase: CP976_23000.
Phenylethyl alcohol <=> Phenylacetaldehyde. Phenylethyl alcohol + NAD+ <=> Phenylacetaldehyde + NADH + H+ (R02611, EC 1.1.1.90). Catalysed by aryl-alcohol dehydrogenase: CP976_38990.

Name of this pathway: Phenylalanine metabolism - Streptomyces coeruleorubidus
KEGG pathway scoe00360
Class: Metabolism > Amino acid metabolism
